Glycogen biosynthesis in Acidithiobacillus caldus ATCC 51756

Class: Glycan biosynthesis. Proteins placed by automatic annotation (unreviewed entries).

Member: glucose-1-phosphate adenylyltransferase (EC 2.7.7.27). Genes: glgC (Acaty_c0540, A0A059ZRY4)
  alpha-D-glucose 1-phosphate + ATP + H(+) = ADP-alpha-D-glucose + diphosphate [RHEA:12120]
Member: starch synthase (EC 2.4.1.21). Genes: glgA (Acaty_c0411, A0A059ZWG5)
  [(1->4)-alpha-D-glucosyl](n) + ADP-alpha-D-glucose = [(1->4)-alpha-D-glucosyl](n+1) + ADP + H(+) [RHEA:18189]
Other members. Genes: glgB (Acaty_c0366, A0A059ZWD3)
